Metabolic network rhea_MAIZE of Zea mays (Maize): one group of reactions.

- assimilatory sulfite reductase (ferredoxin): 6 oxidized [2Fe-2S]-[ferredoxin] + hydrogen sulfide + 3 H2O <=> 6 reduced [2Fe-2S]-[ferredoxin] + sulfite [generic compartment 1]. Genes: LOC542221
- ferredoxin:thioredoxin reductase: 2 oxidized [2Fe-2S]-[ferredoxin] + [thioredoxin]-dithiol <=> 2 reduced [2Fe-2S]-[ferredoxin] + [thioredoxin]-disulfide [generic compartment 1]. Genes: LOC542532

Group: Oxidoreductases: acting on a sulfur group of donors (EC 1.8)
